# Nicotinate and nicotinamide metabolism - Staphylococcus piscifermentans
KEGG pathway spic00760
Organism: Staphylococcus piscifermentans (Prokaryotes > Bacteria > Bacilli > Staphylococcus)
The steps and any description are KEGG's general ones. This genome's genes are matched to them by orthology.
Only part of this genome's gene assignments is listed here.
Class: Metabolism > Metabolism of cofactors and vitamins

NAD biosynthesis, aspartate => quinolinate => NAD (module M00115, complete in this genome)
1) L-Aspartate => Iminoaspartate. L-Aspartate + Oxygen <=> Iminoaspartate + Hydrogen peroxide (R00481, EC 1.4.3.16). Catalysed by L-aspartate oxidase: nadB (SAMEA4384060_1152).
2) Iminoaspartate => Quinolinate. Quinolinate + 2 H2O + Orthophosphate <=> Iminoaspartate + Glycerone phosphate (R04292, EC 2.5.1.72). Catalysed by quinolinate synthase: nadA (SAMEA4384060_1150).
3) Quinolinate => Nicotinate D-ribonucleotide. Nicotinate D-ribonucleotide + Diphosphate + CO2 <=> Quinolinate + 5-Phospho-alpha-D-ribose 1-diphosphate (R03348, EC 2.4.2.19). Catalysed by nicotinate-nucleotide pyrophosphorylase (carboxylating): nadC (SAMEA4384060_1151).
4) Nicotinate D-ribonucleotide <=> Deamino-NAD+. ATP + Nicotinate D-ribonucleotide <=> Diphosphate + Deamino-NAD+ (R03005, EC 2.7.7.18). Catalysed by nicotinate-nucleotide adenylyltransferase: nad (SAMEA4384060_1353).
5) Deamino-NAD+ => NAD+. ATP + Deamino-NAD+ + Ammonia <=> AMP + Diphosphate + NAD+ (R00189, EC 6.3.1.5). Catalysed by NAD+ synthase: nadE (SAMEA4384060_1036).

Further reactions
Succinate semialdehyde => Succinate. Succinate semialdehyde + NAD+ + H2O <=> Succinate + NADH + H+ (R00713, EC 1.2.1.16). Catalysed by succinate-semialdehyde dehydrogenase / glutarate-semialdehyde dehydrogenase: gabD_1 (SAMEA4384060_0110), gabD_2 (SAMEA4384060_0121).
Succinate semialdehyde => Succinate. Succinate semialdehyde + NADP+ + H2O <=> Succinate + NADPH + H+ (R00714, EC 1.2.1.16, 1.2.1.79). Catalysed by succinate-semialdehyde dehydrogenase / glutarate-semialdehyde dehydrogenase: gabD_1, gabD_2.
Nicotinate D-ribonucleoside <=> Nicotinate. Nicotinate D-ribonucleoside + Orthophosphate <=> Nicotinate + alpha-D-Ribose 1-phosphate + H+ (R02295, EC 2.4.2.1). Catalysed by purine-nucleoside phosphorylase: deoD (SAMEA4384060_0897).
Nicotinamide D-ribonucleotide <=> NAD+. ATP + Nicotinamide D-ribonucleotide <=> Diphosphate + NAD+ (R00137, EC 2.7.7.18). Catalysed by nicotinate-nucleotide adenylyltransferase: nad.
NAD+ => NADP+. ATP + NAD+ <=> ADP + NADP+ (R00104, EC 2.7.1.23). Catalysed by NAD+ kinase: ppnK (SAMEA4384060_1954).
NAD+ => Nicotinamide. NAD+ + Histone N6-acetyl-L-lysine + H2O <=> Nicotinamide + Histone-L-lysine + O-Acetyl-ADP-ribose + H+ (R10633, EC 2.3.1.286). Catalysed by NAD-dependent protein deacetylase/lipoamidase: cobB (SAMEA4384060_0045).
NAD+ => Nicotinamide. NAD+ + Protein N6-acetyl-L-lysine + H2O <=> Nicotinamide + Protein lysine + O-Acetyl-ADP-ribose + H+ (R10634, EC 2.3.1.286). Catalysed by NAD-dependent protein deacetylase/lipoamidase: cobB.
Nicotinamide-beta-riboside <=> Nicotinamide. Nicotinamide-beta-riboside + Orthophosphate <=> Nicotinamide + alpha-D-Ribose 1-phosphate (R02294, EC 2.4.2.1). Catalysed by purine-nucleoside phosphorylase: deoD.

Modules complete in this genome
NAD biosynthesis, aspartate => quinolinate => NAD (M00115)
